Phosphatidylethanolamine biosynthesis in Dokdonella fugitiva

Class: Phospholipid metabolism. Proteins placed by automatic annotation (unreviewed entries).

Sub-pathway: phosphatidylethanolamine from CDP-diacylglycerol
Step 2 of 2: phosphatidylserine decarboxylase (EC 4.1.1.65). Genes: psd (EV148_108164, A0A4R2I3M0), psd (FHW12_001212, A0A839F494)
  a 1,2-diacyl-sn-glycero-3-phospho-L-serine + H(+) = a 1,2-diacyl-sn-glycero-3-phosphoethanolamine + CO2 [RHEA:20828]
